Clusters of the STRING functional association network
Organism: Clostridium tepidum

VanW like protein, and M42 glutamyl aminopeptidase: BS637_04155 (Aminopeptidase); BS637_04160 (PG_binding_4 domain-containing protein); BS637_04165 (G5 domain-containing protein); BS637_04170 (Putative tRNA (cytidine(34)-2'-O)-methyltransferase); BS637_04175 (Fatty acid-binding protein DegV)
Mixed, incl. Uncharacterised protein, DegV family COG1307, and DhaL domain: BS637_00055 (ATPase); coaD (Phosphopantetheine adenylyltransferase); BS637_00065 (16S rRNA (Guanine(966)-N(2))-methyltransferase RsmD); recG (ATP-dependent DNA helicase RecG); BS637_00075 (Dihydroxyacetone kinase); BS637_00080 (Alkaline-shock protein); BS637_04840 (Fatty acid-binding protein DegV); BS637_06905 (Fatty acid-binding protein DegV)
Mixed, incl. Iron ion binding, and Hemerythrin-like: BS637_00530 (MBL fold metallo-hydrolase); BS637_01155 (Flavodoxin); hcp (Hydroxylamine reductase); BS637_01380 (MBL fold metallo-hydrolase); BS637_04450 (Dihydroorotate dehydrogenase); BS637_04455 (Uncharacterized protein); BS637_04910 (Rubrerythrin family protein); BS637_04945 (Nitrate reductase); BS637_05735 (Carbon monoxide dehydrogenase); BS637_05740 (Uncharacterized protein); BS637_05745 (Hemerythrin); BS637_05755 (Permease); BS637_05760 (Uncharacterized protein); BS637_06600 (Bacteriohemerythrin); BS637_06735 ((2Fe-2S)-binding protein); BS637_07050 (Iron-sulfur cluster repair di-iron protein); BS637_07055 (Uncharacterized protein); BS637_07495 (Desulfoferrodoxin); BS637_07500 (Uncharacterized protein); BS637_08770 (Rubrerythrin family protein); BS637_09055 (Rubredoxin); BS637_09875 (FAD-dependent oxidoreductase); BS637_09885 (Disulfide oxidoreductase); BS637_09890 (Acyl-ACP thioesterase); BS637_09895 (Flavoprotein); BS637_09900 (CoA-binding protein); BS637_10660 (MBL fold hydrolase); BS637_12325 (Transcriptional repressor); BS637_12330 (Uncharacterized protein); BS637_12340 (Uncharacterized protein); BS637_12355 (Reverse rubrerythrin)
Mixed, incl. Iron ion binding, and Prismane-like superfamily: BS637_00530 (MBL fold metallo-hydrolase); hcp (Hydroxylamine reductase); BS637_01380 (MBL fold metallo-hydrolase); BS637_04910 (Rubrerythrin family protein); BS637_04945 (Nitrate reductase); BS637_05735 (Carbon monoxide dehydrogenase); BS637_06600 (Bacteriohemerythrin); BS637_06735 ((2Fe-2S)-binding protein); BS637_07495 (Desulfoferrodoxin); BS637_07500 (Uncharacterized protein); BS637_08770 (Rubrerythrin family protein); BS637_09055 (Rubredoxin); BS637_09895 (Flavoprotein); BS637_09900 (CoA-binding protein); BS637_10660 (MBL fold hydrolase); BS637_12325 (Transcriptional repressor); BS637_12330 (Uncharacterized protein); BS637_12340 (Uncharacterized protein); BS637_12355 (Reverse rubrerythrin)
Iron ion binding, and Prismane-like superfamily: BS637_00530 (MBL fold metallo-hydrolase); hcp (Hydroxylamine reductase); BS637_01380 (MBL fold metallo-hydrolase); BS637_04910 (Rubrerythrin family protein); BS637_04945 (Nitrate reductase); BS637_05735 (Carbon monoxide dehydrogenase); BS637_06600 (Bacteriohemerythrin); BS637_06735 ((2Fe-2S)-binding protein); BS637_07495 (Desulfoferrodoxin); BS637_07500 (Uncharacterized protein); BS637_09055 (Rubredoxin); BS637_10660 (MBL fold hydrolase)
Mixed, incl. Prismane-like superfamily, and FAD/NAD-linked reductase, dimerisation domain superfamily: BS637_00530 (MBL fold metallo-hydrolase); hcp (Hydroxylamine reductase); BS637_04945 (Nitrate reductase); BS637_05735 (Carbon monoxide dehydrogenase); BS637_06735 ((2Fe-2S)-binding protein); BS637_09055 (Rubredoxin)
Mixed, incl. CoA-binding, and Response to pH: BS637_09895 (Flavoprotein); BS637_09900 (CoA-binding protein); BS637_12325 (Transcriptional repressor); BS637_12330 (Uncharacterized protein); BS637_12340 (Uncharacterized protein); BS637_12355 (Reverse rubrerythrin)
Mixed, incl. Hemerythrin-like, and FAD dependent protein: BS637_01155 (Flavodoxin); BS637_04450 (Dihydroorotate dehydrogenase); BS637_04455 (Uncharacterized protein); BS637_05740 (Uncharacterized protein); BS637_05745 (Hemerythrin); BS637_07050 (Iron-sulfur cluster repair di-iron protein); BS637_07055 (Uncharacterized protein); BS637_09875 (FAD-dependent oxidoreductase); BS637_09885 (Disulfide oxidoreductase); BS637_09890 (Acyl-ACP thioesterase)
Mixed, incl. FAD dependent protein, and Response to nitrosative stress: BS637_05740 (Uncharacterized protein); BS637_05745 (Hemerythrin); BS637_09875 (FAD-dependent oxidoreductase); BS637_09885 (Disulfide oxidoreductase); BS637_09890 (Acyl-ACP thioesterase)
tRNA aminoacylation, and glutaminyl-tRNA synthase (glutamine-hydrolyzing) activity: metG (Methionine--tRNA ligase); ileS (Isoleucine--tRNA ligase); pyrG (CTP synthase); leuS (Leucine--tRNA ligase); asnS (Asparagine--tRNA ligase); BS637_06955 (Serine--tRNA ligase); gatB (Aspartyl/glutamyl-tRNA(Asn/Gln) amidotransferase subunit B); gatA (Glutamyl-tRNA(Gln) amidotransferase subunit A); gatC (Aspartyl/glutamyl-tRNA(Asn/Gln) amidotransferase subunit C); guaA (GMP synthase [glutamine-hydrolyzing]); tyrS (Tyrosine--tRNA ligase); trpS (Tryptophan--tRNA ligase); proS (Proline--tRNA ligase); aspS (Aspartate--tRNA ligase); BS637_10150 (Glutamine synthetase); lysS (Lysine--tRNA ligase); glyQS (Glycine--tRNA ligase); tyrS-2 (Tyrosine--tRNA ligase); argS (Arginine--tRNA ligase); pheT (Phenylalanine--tRNA ligase beta subunit); pheS (Phenylalanine--tRNA ligase alpha subunit); valS (Valine--tRNA ligase); serS (Serine--tRNA ligase); BS637_12905 (Proline--tRNA ligase)
Mixed, incl. Phosphodiesterase MJ0936/Vps29, and Biosynthesis of ansamycins: BS637_04605 (Uncharacterized protein); BS637_04610 (Acyltransferase); BS637_06020 (UPF0597 protein BS638_10625); BS637_06030 (RHH_1 domain-containing protein); BS637_07140 (Phosphoesterase); BS637_07145 (dITP/XTP pyrophosphatase); BS637_07150 (Uncharacterized protein); BS637_07155 (Hydroxymyristoyl-ACP dehydratase); BS637_07625 (Lipoprotein_Ltp domain-containing protein); BS637_07630 (23S rRNA (Uracil-5-)-methyltransferase RumA); BS637_07635 (Uncharacterized protein); BS637_08775 (Phosphoesterase); BS637_12365 (Glycerophosphodiester phosphodiesterase); BS637_12370 (Uncharacterized protein); BS637_12375 (Phosphoesterase)
Mixed, incl. Protein splicing, and Inosine triphosphate pyrophosphatase-like: BS637_07140 (Phosphoesterase); BS637_07145 (dITP/XTP pyrophosphatase); BS637_07150 (Uncharacterized protein); BS637_07155 (Hydroxymyristoyl-ACP dehydratase); BS637_12365 (Glycerophosphodiester phosphodiesterase); BS637_12370 (Uncharacterized protein); BS637_12375 (Phosphoesterase)
tRNA aminoacylation: metG (Methionine--tRNA ligase); ileS (Isoleucine--tRNA ligase); leuS (Leucine--tRNA ligase); asnS (Asparagine--tRNA ligase); guaA (GMP synthase [glutamine-hydrolyzing]); trpS (Tryptophan--tRNA ligase); proS (Proline--tRNA ligase); lysS (Lysine--tRNA ligase); glyQS (Glycine--tRNA ligase); tyrS-2 (Tyrosine--tRNA ligase); argS (Arginine--tRNA ligase); pheT (Phenylalanine--tRNA ligase beta subunit); pheS (Phenylalanine--tRNA ligase alpha subunit); valS (Valine--tRNA ligase); serS (Serine--tRNA ligase); BS637_12905 (Proline--tRNA ligase)
Mixed, incl. Biosynthesis of ansamycins, and Domain of unknown function DUF1540: BS637_04605 (Uncharacterized protein); BS637_04610 (Acyltransferase); BS637_07625 (Lipoprotein_Ltp domain-containing protein); BS637_07630 (23S rRNA (Uracil-5-)-methyltransferase RumA); BS637_07635 (Uncharacterized protein)
Mixed, incl. Oxidoreductase activity, acting on X-H and Y-H to form an X-Y bond, and Electron transport chain: BS637_00005 (Proline reductase-associated electron transfer protein PrdC); BS637_00010 (Proline reductase); BS637_00015 (Proline reductase-associated electron transfer protein PrdC); BS637_00030 (Sugar transporter); BS637_00035 (Proline reductase-associated electron transfer protein PrdC); BS637_02225 (MFS transporter); BS637_02230 (MFS transporter); BS637_03265 (Probable membrane transporter protein); BS637_03270 (Proline reductase); BS637_03275 (Proline reductase); BS637_03280 (Uncharacterized protein); BS637_03290 (Electron transporter); BS637_03295 (Proline reductase-associated electron transfer protein PrdC); rnfC (Ion-translocating oxidoreductase complex subunit C); rnfD (Ion-translocating oxidoreductase complex subunit D); rnfG (Ion-translocating oxidoreductase complex subunit G); rnfE (Ion-translocating oxidoreductase complex subunit E); rnfA (Ion-translocating oxidoreductase complex subunit A); rnfB (Ion-translocating oxidoreductase complex subunit B); BS637_04585 (Heptaprenyl diphosphate synthase); BS637_04590 (NusG_II domain-containing protein); BS637_04595 (FAD:protein FMN transferase); BS637_11850 (Glycine reductase); BS637_11855 (Glycine reductase); BS637_11860 (Glycine/sarcosine/betaine reductase complex protein A); BS637_11865 (Glycine reductase); BS637_11870 (Thioredoxin); BS637_11875 (Thioredoxin reductase); BS637_11880 (Glycine reductase); BS637_11885 (Beta-aspartate methyltransferase); BS637_11890 (Beta-aspartyl-peptidase); BS637_11895 (GrdX protein); BS637_13365 (Proline reductase-associated electron transfer protein PrdC); BS637_13370 (Electron transporter); BS637_13375 (D-proline reductase (Dithiol) proprotein PrdA); BS637_13380 (annotation not available); BS637_13385 (annotation not available); BS637_13390 (Proline reductase); BS637_13395 (Proline reductase cluster protein PrdD); BS637_13400 (Proline reductase); BS637_13405 (Proline racemase); BS637_13450 (Probable membrane transporter protein); BS637_13455 (Proline reductase-associated electron transfer protein PrdC)
Mixed, incl. Electron transport chain, and Oxidoreductase activity, acting on X-H and Y-H to form an X-Y bond: BS637_00005 (Proline reductase-associated electron transfer protein PrdC); BS637_00010 (Proline reductase); BS637_00015 (Proline reductase-associated electron transfer protein PrdC); BS637_00030 (Sugar transporter); BS637_00035 (Proline reductase-associated electron transfer protein PrdC); BS637_02225 (MFS transporter); BS637_02230 (MFS transporter); BS637_03265 (Probable membrane transporter protein); BS637_03270 (Proline reductase); BS637_03275 (Proline reductase); BS637_03280 (Uncharacterized protein); BS637_03290 (Electron transporter); BS637_03295 (Proline reductase-associated electron transfer protein PrdC); rnfC (Ion-translocating oxidoreductase complex subunit C); rnfD (Ion-translocating oxidoreductase complex subunit D); rnfG (Ion-translocating oxidoreductase complex subunit G); rnfE (Ion-translocating oxidoreductase complex subunit E); rnfA (Ion-translocating oxidoreductase complex subunit A); rnfB (Ion-translocating oxidoreductase complex subunit B); BS637_04585 (Heptaprenyl diphosphate synthase); BS637_04590 (NusG_II domain-containing protein); BS637_04595 (FAD:protein FMN transferase); BS637_13365 (Proline reductase-associated electron transfer protein PrdC); BS637_13370 (Electron transporter); BS637_13375 (D-proline reductase (Dithiol) proprotein PrdA); BS637_13380 (annotation not available); BS637_13385 (annotation not available); BS637_13390 (Proline reductase); BS637_13395 (Proline reductase cluster protein PrdD); BS637_13400 (Proline reductase); BS637_13405 (Proline racemase); BS637_13450 (Probable membrane transporter protein); BS637_13455 (Proline reductase-associated electron transfer protein PrdC)
Mixed, incl. Oxidoreductase activity, acting on X-H and Y-H to form an X-Y bond, and Sulfite exporter TauE/SafE: BS637_00010 (Proline reductase); BS637_00015 (Proline reductase-associated electron transfer protein PrdC); BS637_00030 (Sugar transporter); BS637_03265 (Probable membrane transporter protein); BS637_03270 (Proline reductase); BS637_03275 (Proline reductase); BS637_03280 (Uncharacterized protein); BS637_03290 (Electron transporter); BS637_03295 (Proline reductase-associated electron transfer protein PrdC); BS637_13365 (Proline reductase-associated electron transfer protein PrdC); BS637_13370 (Electron transporter); BS637_13375 (D-proline reductase (Dithiol) proprotein PrdA); BS637_13380 (annotation not available); BS637_13385 (annotation not available); BS637_13390 (Proline reductase); BS637_13395 (Proline reductase cluster protein PrdD); BS637_13400 (Proline reductase); BS637_13405 (Proline racemase); BS637_13450 (Probable membrane transporter protein)
Mixed, incl. Oxidoreductase activity, acting on X-H and Y-H to form an X-Y bond, and Glycine/sarcosine/betaine reductase component B subunits: BS637_00030 (Sugar transporter); BS637_03265 (Probable membrane transporter protein); BS637_03270 (Proline reductase); BS637_03275 (Proline reductase); BS637_03280 (Uncharacterized protein); BS637_13365 (Proline reductase-associated electron transfer protein PrdC); BS637_13370 (Electron transporter); BS637_13375 (D-proline reductase (Dithiol) proprotein PrdA); BS637_13380 (annotation not available); BS637_13385 (annotation not available); BS637_13390 (Proline reductase); BS637_13395 (Proline reductase cluster protein PrdD); BS637_13400 (Proline reductase); BS637_13405 (Proline racemase)
Mixed, incl. Glycine/sarcosine/betaine reductase component B subunits, and Oxidoreductase activity, acting on X-H and Y-H to form an X-Y bond: BS637_00030 (Sugar transporter); BS637_03265 (Probable membrane transporter protein); BS637_03270 (Proline reductase); BS637_03275 (Proline reductase); BS637_03280 (Uncharacterized protein); BS637_13395 (Proline reductase cluster protein PrdD); BS637_13400 (Proline reductase); BS637_13405 (Proline racemase)
Oxidoreductase activity, acting on X-H and Y-H to form an X-Y bond, and Electron transfer activity: BS637_13365 (Proline reductase-associated electron transfer protein PrdC); BS637_13370 (Electron transporter); BS637_13375 (D-proline reductase (Dithiol) proprotein PrdA); BS637_13380 (annotation not available); BS637_13385 (annotation not available); BS637_13390 (Proline reductase)
Aminoacyl-tRNA synthetase: metG (Methionine--tRNA ligase); ileS (Isoleucine--tRNA ligase); leuS (Leucine--tRNA ligase); asnS (Asparagine--tRNA ligase); guaA (GMP synthase [glutamine-hydrolyzing]); proS (Proline--tRNA ligase); lysS (Lysine--tRNA ligase); argS (Arginine--tRNA ligase); pheT (Phenylalanine--tRNA ligase beta subunit); pheS (Phenylalanine--tRNA ligase alpha subunit); valS (Valine--tRNA ligase)
Electron transport, and RnfC Barrel sandwich hybrid domain: BS637_00005 (Proline reductase-associated electron transfer protein PrdC); BS637_00035 (Proline reductase-associated electron transfer protein PrdC); rnfC (Ion-translocating oxidoreductase complex subunit C); rnfD (Ion-translocating oxidoreductase complex subunit D); rnfG (Ion-translocating oxidoreductase complex subunit G); rnfE (Ion-translocating oxidoreductase complex subunit E); rnfA (Ion-translocating oxidoreductase complex subunit A); rnfB (Ion-translocating oxidoreductase complex subunit B); BS637_04585 (Heptaprenyl diphosphate synthase); BS637_04590 (NusG_II domain-containing protein); BS637_04595 (FAD:protein FMN transferase); BS637_13455 (Proline reductase-associated electron transfer protein PrdC)
NqrDE/RnfAE, and 4Fe-4S dicluster domain: rnfD (Ion-translocating oxidoreductase complex subunit D); rnfG (Ion-translocating oxidoreductase complex subunit G); rnfE (Ion-translocating oxidoreductase complex subunit E); rnfA (Ion-translocating oxidoreductase complex subunit A); rnfB (Ion-translocating oxidoreductase complex subunit B)
Anticodon-binding domain of tRNA ligase, and prolyl-tRNA aminoacylation: metG (Methionine--tRNA ligase); ileS (Isoleucine--tRNA ligase); leuS (Leucine--tRNA ligase); asnS (Asparagine--tRNA ligase); proS (Proline--tRNA ligase)
Mixed, incl. Glycine reductase activity, and Redox-active center: BS637_11850 (Glycine reductase); BS637_11855 (Glycine reductase); BS637_11860 (Glycine/sarcosine/betaine reductase complex protein A); BS637_11865 (Glycine reductase); BS637_11870 (Thioredoxin); BS637_11875 (Thioredoxin reductase); BS637_11880 (Glycine reductase); BS637_11885 (Beta-aspartate methyltransferase); BS637_11890 (Beta-aspartyl-peptidase); BS637_11895 (GrdX protein)
Glycine reductase activity, and Fatty acid synthesis protein: BS637_11850 (Glycine reductase); BS637_11855 (Glycine reductase); BS637_11860 (Glycine/sarcosine/betaine reductase complex protein A); BS637_11885 (Beta-aspartate methyltransferase); BS637_11890 (Beta-aspartyl-peptidase)
ABC transporters, and Solute-binding protein family 5: BS637_02045 (ABC transporter); BS637_02050 (ABC transporter permease); BS637_02200 (Serine protease); BS637_03440 (Uncharacterized protein); BS637_03445 (MacB_PCD domain-containing protein); BS637_03450 (annotation not available); BS637_03455 (Peptide ABC transporter ATP-binding protein); BS637_03520 (Efflux transporter periplasmic adaptor subunit); BS637_03525 (Macrolide ABC transporter ATP-binding protein); BS637_03530 (Macrolide ABC transporter permease); BS637_03985 (Aminopeptidase); BS637_04655 (SLAP domain-containing protein); BS637_04985 (Peptide ABC transporter substrate-binding protein); BS637_04990 (Peptide ABC transporter permease); BS637_04995 (Peptide ABC transporter permease); BS637_05000 (Nickel import ATP-binding protein NikD); BS637_05005 (Peptide ABC transporter ATP-binding protein); BS637_05165 (Amino acid ABC transporter substrate-binding protein); BS637_05170 (ABC transporter permease); BS637_05175 (Amino acid ABC transporter ATP-binding protein); BS637_06100 (Polar amino acid ABC transporter ATP-binding protein); BS637_06235 (ABC transporter permease); BS637_06240 (Amino acid ABC transporter substrate-binding protein); BS637_06275 (Branched chain amino acid ABC transporter substrate-binding protein); BS637_06280 (Branched-chain amino acid ABC transporter permease); BS637_06285 (Branched-chain amino acid ABC transporter permease); BS637_06290 (ABC transporter ATP-binding protein); livF (Branched-chain amino acid ABC transporter ATP-binding protein); BS637_06300 (Uncharacterized protein); BS637_06885 (GNAT family N-acetyltransferase); BS637_06890 (ABC transporter permease); BS637_06895 (Macrolide ABC transporter ATP-binding protein); BS637_07160 (ABC transporter substrate-binding protein); BS637_08175 (Uncharacterized protein); BS637_08180 (FtsX domain-containing protein); BS637_08185 (ABC transporter domain-containing protein); BS637_08210 (Peptide ABC transporter ATP-binding protein); BS637_08215 (ABC transporter permease); BS637_08310 (Chemotaxis protein); BS637_10475 (Amino acid ABC transporter substrate-binding protein); BS637_10480 (ABC transporter permease); BS637_11550 (Oligopeptide ABC transporter ATP-binding protein OppF); BS637_11555 (Peptide ABC transporter ATP-binding protein); BS637_11995 (Peptide ABC transporter substrate-binding protein); BS637_12000 (Peptide permease); BS637_12005 (Peptide ABC transporter permease)
Mixed, incl. MacB, ATP-binding domain, and FtsX-like permease family: BS637_02045 (ABC transporter); BS637_02050 (ABC transporter permease); BS637_03440 (Uncharacterized protein); BS637_03445 (MacB_PCD domain-containing protein); BS637_03450 (annotation not available); BS637_03455 (Peptide ABC transporter ATP-binding protein); BS637_03520 (Efflux transporter periplasmic adaptor subunit); BS637_03525 (Macrolide ABC transporter ATP-binding protein); BS637_03530 (Macrolide ABC transporter permease); BS637_03985 (Aminopeptidase); BS637_04985 (Peptide ABC transporter substrate-binding protein); BS637_04990 (Peptide ABC transporter permease); BS637_04995 (Peptide ABC transporter permease); BS637_05000 (Nickel import ATP-binding protein NikD); BS637_05005 (Peptide ABC transporter ATP-binding protein); BS637_06885 (GNAT family N-acetyltransferase); BS637_06890 (ABC transporter permease); BS637_06895 (Macrolide ABC transporter ATP-binding protein); BS637_07160 (ABC transporter substrate-binding protein); BS637_08175 (Uncharacterized protein); BS637_08180 (FtsX domain-containing protein); BS637_08185 (ABC transporter domain-containing protein); BS637_08210 (Peptide ABC transporter ATP-binding protein); BS637_08215 (ABC transporter permease); BS637_08310 (Chemotaxis protein); BS637_11550 (Oligopeptide ABC transporter ATP-binding protein OppF); BS637_11555 (Peptide ABC transporter ATP-binding protein); BS637_11995 (Peptide ABC transporter substrate-binding protein); BS637_12000 (Peptide permease); BS637_12005 (Peptide ABC transporter permease)
Mixed, incl. MacB, ATP-binding domain, and FtsX-like permease family: BS637_02045 (ABC transporter); BS637_02050 (ABC transporter permease); BS637_03440 (Uncharacterized protein); BS637_03445 (MacB_PCD domain-containing protein); BS637_03450 (annotation not available); BS637_03455 (Peptide ABC transporter ATP-binding protein); BS637_03520 (Efflux transporter periplasmic adaptor subunit); BS637_03525 (Macrolide ABC transporter ATP-binding protein); BS637_03530 (Macrolide ABC transporter permease); BS637_06885 (GNAT family N-acetyltransferase); BS637_06890 (ABC transporter permease); BS637_06895 (Macrolide ABC transporter ATP-binding protein); BS637_08175 (Uncharacterized protein); BS637_08180 (FtsX domain-containing protein); BS637_08185 (ABC transporter domain-containing protein); BS637_08210 (Peptide ABC transporter ATP-binding protein); BS637_08215 (ABC transporter permease)
MacB, ATP-binding domain, and MacB-like periplasmic core domain: BS637_02045 (ABC transporter); BS637_02050 (ABC transporter permease); BS637_03440 (Uncharacterized protein); BS637_03445 (MacB_PCD domain-containing protein); BS637_03450 (annotation not available); BS637_03455 (Peptide ABC transporter ATP-binding protein); BS637_03520 (Efflux transporter periplasmic adaptor subunit); BS637_03525 (Macrolide ABC transporter ATP-binding protein); BS637_03530 (Macrolide ABC transporter permease); BS637_08210 (Peptide ABC transporter ATP-binding protein); BS637_08215 (ABC transporter permease)
MacB, ATP-binding domain, and FtsX-like permease family: BS637_03520 (Efflux transporter periplasmic adaptor subunit); BS637_03525 (Macrolide ABC transporter ATP-binding protein); BS637_03530 (Macrolide ABC transporter permease); BS637_08210 (Peptide ABC transporter ATP-binding protein); BS637_08215 (ABC transporter permease)
Nickel cation transmembrane transporter activity, and Peptide/nickel binding protein, MppA-type: BS637_04985 (Peptide ABC transporter substrate-binding protein); BS637_04990 (Peptide ABC transporter permease); BS637_04995 (Peptide ABC transporter permease); BS637_05000 (Nickel import ATP-binding protein NikD); BS637_05005 (Peptide ABC transporter ATP-binding protein); BS637_07160 (ABC transporter substrate-binding protein); BS637_11550 (Oligopeptide ABC transporter ATP-binding protein OppF); BS637_11555 (Peptide ABC transporter ATP-binding protein); BS637_11995 (Peptide ABC transporter substrate-binding protein); BS637_12000 (Peptide permease); BS637_12005 (Peptide ABC transporter permease)
Oligopeptide/dipeptide ABC transporter, C-terminal, and Nickel cation transmembrane transporter activity: BS637_07160 (ABC transporter substrate-binding protein); BS637_11550 (Oligopeptide ABC transporter ATP-binding protein OppF); BS637_11555 (Peptide ABC transporter ATP-binding protein); BS637_12000 (Peptide permease); BS637_12005 (Peptide ABC transporter permease)
Nickel cation transmembrane transporter activity, and Peptide transport: BS637_04985 (Peptide ABC transporter substrate-binding protein); BS637_04990 (Peptide ABC transporter permease); BS637_04995 (Peptide ABC transporter permease); BS637_05000 (Nickel import ATP-binding protein NikD); BS637_05005 (Peptide ABC transporter ATP-binding protein)
Amino acid transport, and Ligand-gated channel activity: BS637_02200 (Serine protease); BS637_04655 (SLAP domain-containing protein); BS637_05165 (Amino acid ABC transporter substrate-binding protein); BS637_05170 (ABC transporter permease); BS637_05175 (Amino acid ABC transporter ATP-binding protein); BS637_06100 (Polar amino acid ABC transporter ATP-binding protein); BS637_06235 (ABC transporter permease); BS637_06240 (Amino acid ABC transporter substrate-binding protein); BS637_06275 (Branched chain amino acid ABC transporter substrate-binding protein); BS637_06280 (Branched-chain amino acid ABC transporter permease); BS637_06285 (Branched-chain amino acid ABC transporter permease); BS637_06290 (ABC transporter ATP-binding protein); livF (Branched-chain amino acid ABC transporter ATP-binding protein); BS637_06300 (Uncharacterized protein); BS637_10475 (Amino acid ABC transporter substrate-binding protein); BS637_10480 (ABC transporter permease)
